Organism: Setaria italica
Source: MapMan bin assignment (PLAZA 5.0)

Genes assigned to this bin (1):
- Seita.2G288800

MapMan bin: DNA damage response > base excision repair (BER) > apurinic/apyrimidinic (AP) endonuclease activities > AP-endonuclease (APE2)
Identifier: 14.5.10.2
Parent bin: DNA damage response > base excision repair (BER) > apurinic/apyrimidinic (AP) endonuclease activities
